One subsystem of EMBL GEMs Desulfomonile tiedjei DSM 6799, a genome-scale metabolic model of Desulfomonile tiedjei DSM 6799: 29 reactions and 22 genes.
The model file names no subsystems; reactions are grouped by the subsystem or pathway that their identifiers have in BiGG, VMH, KEGG or MetaCyc, so a group may be only a fragment of its pathway.

- D-Alanyl-D-alanine + H2O -> 2 D-Alanine in the cytosol. D-alanine-D-alanine dipeptidase (EC 3.4.13.22), encoded by WP_014809774.1 or WP_014812857.1 or WP_041286007.1.
- H2O + Two disacharide linked murein units, pentapeptide crosslinked tetrapeptide (A2pm->D-ala) (middle of chain) -> Two linked disacharide pentapeptide and tetrapeptide murein units (uncrosslinked, middle of chain) in the periplasm. Murein D,D-endopeptidase (murein5px4p) (periplasm), encoded by WP_014808363.1 or WP_014811610.1.
- H2O + Three disacharide linked murein units (tetrapeptide crosslinked tetrapeptide (A2pm->D-ala) & tetrapeptide corsslinked tetrapeptide (A2pm->D-ala)) (middle of chain) -> Three disacharide linked murein units (tetrapeptide crosslinked tetrapeptide (A2pm->D-ala), one uncrosslinked tetrapaptide) (middle of chain) in the periplasm. Murein D,D-endopeptidase (murein4px4px4p) (periplasm), encoded by WP_014808363.1 or WP_014811610.1.
- Three disacharide linked murein units (tetrapeptide crosslinked tetrapeptide (A2pm->D-ala), one uncrosslinked tetrapaptide) (middle of chain) -> N-Acetyl-D-glucosamine(anhydrous)N-Acetylmuramyl-tetrapeptide + Two disacharide linked murein units, tetrapeptide corsslinked tetrapeptide (A2pm->D-ala) (middle of chain) in the periplasm. Murein lytic transglycosylase (murein4px4p4p) (periplasm), encoded by WP_014808037.1 or WP_014808443.1 or WP_041286023.1 or WP_083846758.1.
- N-Acetyl-D-glucosamine(anhydrous)N-Acetylmuramyl-tetrapeptide + H2O -> L-alanine-D-glutamate-meso-2,6-diaminoheptanedioate-D-alanine + N-Acetyl-D-glucosamine(anhydrous)N-Acetylmuramic acid in the periplasm. N-Acetyl-D-glucosamine(anhydrous)N-Acetylmuramyl-tetrapeptide amidase (periplasm), encoded by WP_014811131.1.
- ATP [cytosol] + H2O [cytosol] + L-alanine-D-glutamate-meso-2,6-diaminoheptanedioate-D-alanine [periplasm] -> L-alanine-D-glutamate-meso-2,6-diaminoheptanedioate-D-alanine [cytosol] + ADP [cytosol] + H+ [cytosol] + Phosphate [cytosol]. Tetrapeptide (LalaDgluMdapDala) transport via ABC system (periplasm), no gene assigned.
- L-alanine-D-glutamate-meso-2,6-diaminoheptanedioate-D-alanine + H2O -> L-alanine-D-glutamate-meso-2,6-diaminoheptanedioate + D-Alanine in the cytosol. Tetrapeptide L,D-carboxypeptidase, encoded by WP_014810867.1.
- L-alanine-D-glutamate-meso-2,6-diaminoheptanedioate + ATP + UDP-N-acetylmuramate -> ADP + H+ + Phosphate + UDP-N-acetylmuramoyl-L-alanyl-D-gamma-glutamyl-meso-2,6-diaminopimelate in the cytosol. UDP-N-acetylmuramate:L-alanyl-gamma-D-glutamyl-meso-diaminopimelate ligase, encoded by WP_014811581.1.
- L-alanine-D-glutamate-meso-2,6-diaminoheptanedioate-D-alanine + ATP + UDP-N-acetylmuramate -> ADP + H+ + Phosphate + UDP-N-acetylmuramoyl-L-alanyl-D-gamma-glutamyl-meso-2,6-diaminopimelate-D-alanine in the cytosol. UDP-N-acetylmuramate:L-alanyl-gamma-D-glutamyl-meso-diaminopimelate-D-alanine ligase, encoded by WP_014811581.1.
- H2O + UDP-N-acetylmuramoyl-L-alanyl-D-gamma-glutamyl-meso-2,6-diaminopimelate-D-alanine -> D-Alanine + UDP-N-acetylmuramoyl-L-alanyl-D-gamma-glutamyl-meso-2,6-diaminopimelate in the cytosol. UDP-N-acetylmuramoyl-L-alanyl-D-gamma-glutamyl-meso-2,6-diaminopimelate-D-alanine L,D-carboxypeptidase, encoded by WP_014810867.1.
- N-Acetyl-D-glucosamine(anhydrous)N-Acetylmuramic acid [periplasm] + H+ [periplasm] -> N-Acetyl-D-glucosamine(anhydrous)N-Acetylmuramic acid [cytosol] + H+ [cytosol]. GlcNAc-anhMurNAc transport in via proton symport (periplasm), encoded by WP_014809365.1 or WP_014812604.1.
- N-Acetyl-D-glucosamine(anhydrous)N-Acetylmuramic acid + H2O -> N-Acetyl-D-glucosamine + 1,6-anhydrous-N-Acetylmuramate in the cytosol. N-Acetyl-D-glucosamine(anhydrous)N-Acetylmuramyl beta -1,4-N-acetylglucosaminidase, encoded by WP_014810448.1 or WP_014811550.1.
- N-Acetyl-D-glucosamine + ATP -> N-Acetyl-D-glucosamine 6-phosphate + ADP + H+ in the cytosol. N-acetylglucosamine kinase (EC 2.7.1.59), no gene assigned.
- 1,6-anhydrous-N-Acetylmuramate + ATP + H2O -> N-acetylmuramate 6-phosphate + ADP + H+ in the cytosol. 1,6-anhydrous-N-Acetylmuramate kinase, no gene assigned.
- N-Acetyl-D-glucosamine(anhydrous)N-Acetylmuramyl-tetrapeptide [periplasm] + H+ [periplasm] -> N-Acetyl-D-glucosamine(anhydrous)N-Acetylmuramyl-tetrapeptide [cytosol] + H+ [cytosol]. GlcNAc-anhMurNAc tetrapeptide transport in via proton symport (periplasm), encoded by WP_014809365.1 or WP_014812604.1.
- N-Acetyl-D-glucosamine(anhydrous)N-Acetylmuramyl-tetrapeptide + H2O -> L-alanine-D-glutamate-meso-2,6-diaminoheptanedioate-D-alanine + N-Acetyl-D-glucosamine(anhydrous)N-Acetylmuramic acid in the cytosol. N-Acetyl-D-glucosamine(anhydrous)N-Acetylmuramyl-tetrapeptide amidase, encoded by WP_014811131.1.
- N-Acetyl-D-glucosamine(anhydrous)N-Acetylmuramyl-tetrapeptide + H2O -> D-Alanine + N-Acetyl-D-glucosamine(anhydrous)N-Acetylmuramyl-tripeptide in the cytosol. N-Acetyl-D-glucosamine(anhydrous)N-Acetylmuramyl-tetrapeptide L,D-carboxypeptidase, encoded by WP_014810867.1.
- N-Acetyl-D-glucosamine(anhydrous)N-Acetylmuramyl-tripeptide + H2O -> L-alanine-D-glutamate-meso-2,6-diaminoheptanedioate + N-Acetyl-D-glucosamine(anhydrous)N-Acetylmuramic acid in the cytosol. N-Acetyl-D-glucosamine(anhydrous)N-Acetylmuramyl-tripeptide amidase, encoded by WP_014811131.1.
- N-Acetyl-D-glucosamine(anhydrous)N-Acetylmuramyl-tripeptide + H2O -> N-Acetyl-D-glucosamine + 1,6-anhydrous-N-Acetylmuramyl-tripeptide in the cytosol. N-Acetyl-D-glucosamine(anhydrous)N-Acetylmuramyl-tripeptide beta -1,4-N-acetylglucosaminidase, encoded by WP_014810448.1 or WP_014811550.1.
- 1,6-anhydrous-N-Acetylmuramyl-tripeptide + H2O -> L-alanine-D-glutamate-meso-2,6-diaminoheptanedioate + 1,6-anhydrous-N-Acetylmuramate in the cytosol. Anhydrous-N-Acetylmuramyl-tripeptide amidase, encoded by WP_014811131.1.
- N-Acetyl-D-glucosamine(anhydrous)N-Acetylmuramyl-tetrapeptide + H2O -> N-Acetyl-D-glucosamine + 1,6-anhydrous-N-Acetylmuramyl-tetrapeptide in the cytosol. N-Acetyl-D-glucosamine(anhydrous)N-Acetylmuramyl-tetrapeptide beta -1,4-N-acetylglucosaminidase, encoded by WP_014810448.1 or WP_014811550.1.
- 1,6-anhydrous-N-Acetylmuramyl-tetrapeptide + H2O -> L-alanine-D-glutamate-meso-2,6-diaminoheptanedioate-D-alanine + 1,6-anhydrous-N-Acetylmuramate in the cytosol. Anhydrous-N-Acetylmuramyl-tetrapeptide amidase, encoded by WP_014811131.1.
- 1,6-anhydrous-N-Acetylmuramyl-tetrapeptide + H2O -> D-Alanine + 1,6-anhydrous-N-Acetylmuramyl-tripeptide in the cytosol. Anhydrous-N-Acetylmuramyl-tetrapeptide L,D-carboxypeptidase, encoded by WP_014810867.1.
- H2O + Two disacharide linked murein units, tetrapeptide corsslinked tetrapeptide (A2pm->D-ala) (middle of chain) -> Two linked disacharide tetrapeptide murein units (uncrosslinked, middle of chain) in the periplasm. Murein D,D-endopeptidase (murein4px4p) (periplasm), encoded by WP_014808363.1 or WP_014811610.1.
- Two linked disacharide tetrapeptide murein units (uncrosslinked, middle of chain) -> 2 N-Acetyl-D-glucosamine(anhydrous)N-Acetylmuramyl-tetrapeptide in the periplasm. Murein lytic transglycosylase (murein4p4p) (periplasm), encoded by WP_014808037.1 or WP_014808443.1 or WP_041286023.1 or WP_083846758.1.
- H2O + Two disacharide linked murein units, pentapeptide corsslinked tripeptide (A2pm->A2pm) (middle of chain) -> Two linked disacharide pentapeptide and tripeptide murein units (uncrosslinked, middle of chain) in the periplasm. Murein L,D-endopeptidase (murein5px3p) (periplasm), encoded by WP_014807988.1 or WP_014812355.1 or WP_014812523.1 or WP_052316050.1 or WP_083846679.1 or WP_083846860.1.
- Two linked disacharide tetrapeptide and tripeptide murein units (uncrosslinked, middle of chain) -> N-Acetyl-D-glucosamine(anhydrous)N-Acetylmuramyl-tripeptide + N-Acetyl-D-glucosamine(anhydrous)N-Acetylmuramyl-tetrapeptide in the periplasm. Murein lytic transglycosylase (murein4p3p) (periplasm), encoded by WP_014808037.1 or WP_014808443.1 or WP_041286023.1 or WP_083846758.1.
- N-Acetyl-D-glucosamine(anhydrous)N-Acetylmuramyl-tripeptide [periplasm] + H+ [periplasm] -> N-Acetyl-D-glucosamine(anhydrous)N-Acetylmuramyl-tripeptide [cytosol] + H+ [cytosol]. GlcNAc-anhMurNAc tripeptide transport in via proton symport (periplasm), encoded by WP_014809365.1 or WP_014812604.1.
- Two linked disacharide tripeptide murein units (uncrosslinked, middle of chain) -> 2 N-Acetyl-D-glucosamine(anhydrous)N-Acetylmuramyl-tripeptide in the periplasm. Murein lytic transglycosylase (murein3p3p) (periplasm), encoded by WP_014808037.1 or WP_014808443.1 or WP_041286023.1 or WP_083846758.1.

Genes: WP_014810867.1, WP_014811131.1, WP_014810448.1, WP_014811550.1, WP_014809365.1, WP_014812604.1, WP_014809774.1, WP_014812857.1, WP_041286007.1, WP_014808363.1, WP_014811610.1, WP_014807988.1, WP_014812355.1, WP_014812523.1, WP_052316050.1, WP_083846679.1, WP_083846860.1, WP_014808037.1, WP_014808443.1, WP_041286023.1, WP_083846758.1, WP_014811581.1

Subsystem: Murein Recycling